L-isoleucine biosynthesis in Zooshikella ganghwensis

Class: Amino-acid biosynthesis. Proteins placed by automatic annotation (unreviewed entries).

Sub-pathway: 2-oxobutanoate from L-threonine
Step 1 of 1: threonine ammonia-lyase (EC 4.3.1.19). Genes: ilvA (B9G39_00510, A0A4P9VI50)
  L-threonine = 2-oxobutanoate + NH4(+) [RHEA:22108]

Sub-pathway: L-isoleucine from 2-oxobutanoate
Step 1 of 4: acetolactate synthase (EC 2.2.1.6). Genes: B9G39_15680 (A0A4P9VQC4), B9G39_22525 (A0A4P9VVT5), B9G39_22530 (A0A4V1IP50)
  2 pyruvate + H(+) = (2S)-2-acetolactate + CO2 [RHEA:25249]
Step 2 of 4: ketol-acid reductoisomerase (NADP(+)) (EC 1.1.1.86); ketol-acid reductoisomerase [NAD(P)(+)] (EC 1.1.1.383). Genes: ilvC (B9G39_22520, A0A4P9VT02)
  (2R)-2,3-dihydroxy-3-methylbutanoate + NADP(+) = (2S)-2-acetolactate + NADPH + H(+) [RHEA:22068]
  (2R,3R)-2,3-dihydroxy-3-methylpentanoate + NADP(+) = (S)-2-ethyl-2-hydroxy-3-oxobutanoate + NADPH + H(+) [RHEA:13493]
Step 3 of 4: dihydroxy-acid dehydratase (EC 4.2.1.9). Genes: ilvD (B9G39_02655, A0A4V1IN43)
  (2R,3R)-2,3-dihydroxy-3-methylpentanoate = (S)-3-methyl-2-oxopentanoate + H2O [RHEA:27694]
  (2R)-2,3-dihydroxy-3-methylbutanoate = 3-methyl-2-oxobutanoate + H2O [RHEA:24809]
Step 4 of 4: branched-chain-amino-acid transaminase (EC 2.6.1.42). Genes: ilvE (B9G39_02800, A0A4P9VIT0)
  L-leucine + 2-oxoglutarate = 4-methyl-2-oxopentanoate + L-glutamate [RHEA:18321]
  L-valine + 2-oxoglutarate = 3-methyl-2-oxobutanoate + L-glutamate [RHEA:24813]
  L-isoleucine + 2-oxoglutarate = (S)-3-methyl-2-oxopentanoate + L-glutamate [RHEA:24801]
